Glycolysis / Gluconeogenesis - Candidatus Phytoplasma sacchari
KEGG pathway psah00010
Organism: Candidatus Phytoplasma sacchari (Prokaryotes > Bacteria > Mycoplasmatota > Phytoplasma)
The steps and any description are KEGG's general ones. This genome's genes are matched to them by orthology.
Only part of this genome's gene assignments is listed here.
Class: Metabolism > Carbohydrate metabolism

Reactions:
alpha-D-Glucose 6-phosphate <=> D-Fructose 6-phosphate (R13199, EC 5.3.1.9). Catalysed by glucose-6-phosphate isomerase: O7R10_00300.
D-Fructose 6-phosphate => D-Fructose 1,6-bisphosphate. ATP + D-Fructose 6-phosphate <=> ADP + D-Fructose 1,6-bisphosphate (R00756, EC 2.7.1.11). Catalysed by 6-phosphofructokinase 1: O7R10_00290.
Glycerone phosphate <=> D-Glyceraldehyde 3-phosphate. D-Glyceraldehyde 3-phosphate <=> Glycerone phosphate (R01015, EC 5.3.1.1). Catalysed by triosephosphate isomerase (TIM): tpiA (O7R10_00485).
Phosphoenolpyruvate => Pyruvate. ATP + Pyruvate <=> ADP + Phosphoenolpyruvate (R00200, EC 2.7.1.40). Catalysed by pyruvate kinase: pyk (O7R10_00745).
Pyruvate + Thiamin diphosphate => 2-(alpha-Hydroxyethyl)thiamine diphosphate. Pyruvate + Thiamin diphosphate <=> 2-(alpha-Hydroxyethyl)thiamine diphosphate + CO2 (R00014, EC 1.2.4.1). Catalysed by pyruvate dehydrogenase E1 component subunit alpha: pdhA (O7R10_00530); pyruvate dehydrogenase E1 component subunit beta: O7R10_00535.
2-(alpha-Hydroxyethyl)thiamine diphosphate + Enzyme N6-(lipoyl)lysine <=> [Dihydrolipoyllysine-residue acetyltransferase] S-acetyldihydrolipoyllysine + Thiamin diphosphate (R03270, EC 1.2.4.1). Catalysed by pyruvate dehydrogenase E1 component subunit alpha: pdhA; pyruvate dehydrogenase E1 component subunit beta: O7R10_00535.
Enzyme N6-(dihydrolipoyl)lysine <=> Enzyme N6-(lipoyl)lysine. Enzyme N6-(dihydrolipoyl)lysine + NAD+ <=> Enzyme N6-(lipoyl)lysine + NADH + H+ (R07618, EC 1.8.1.4). Catalysed by dihydrolipoyl dehydrogenase: lpdA (O7R10_00550).
alpha-D-Glucose 6-phosphate <=> beta-D-Glucose 6-phosphate (R02739, EC 5.3.1.9). Catalysed by glucose-6-phosphate isomerase: O7R10_00300.
alpha-D-Glucose 6-phosphate <=> beta-D-Fructose 6-phosphate (R02740, EC 5.3.1.9). Catalysed by glucose-6-phosphate isomerase: O7R10_00300.
